Pathway: Indole alkaloid biosynthesis - Rhododendron vialii
KEGG pathway rvl00901
Organism: Rhododendron vialii (Eukaryotes > Plants > Eudicots > Heath family)
Derived from the reference map by orthology, which does not show that the pathway is active here.
Class: Metabolism > Biosynthesis of other secondary metabolites

[Reactions]
Vindoline + Catharanthine <=> 3',4'-Anhydrovinblastine (R05858). Catalysed by peroxidase PRX1: 131306531.
L-Tryptophan => Tryptamine. L-Tryptophan <=> Tryptamine + CO2 (R00685, EC 4.1.1.105, 4.1.1.28). Catalysed by aromatic-L-amino-acid/L-tryptophan decarboxylase: 131313253, 131320787.
